Organism: Thiothrix eikelboomii. Proteins placed by automatic annotation (unreviewed entries).

Sub-pathway: FAD from FMN
Step 1 of 1: FAD synthase (EC 2.7.7.2); riboflavin kinase (EC 2.7.1.26). Genes: SAMN02745130_02981 (A0A1T4XHS4)
  FMN + ATP + H(+) = FAD + diphosphate [RHEA:17237]
  riboflavin + ATP = FMN + ADP + H(+) [RHEA:14357]

Pathway: FAD biosynthesis (cofactor biosynthesis) in Thiothrix eikelboomii.
